Organism: Ceratophyllum demersum
Source: MapMan bin assignment (PLAZA 5.0)

Oxidoreductase (2):
CDE02G4250, CDE04G1986

Protein (2):
CDE02G3326, CDE06G0025

MapMan bin: Photosynthesis > photophosphorylation > linear electron flow > ferredoxin-NADP reductase (FNR) activity
Identifier: 1.1.5.2
Parent bin: Photosynthesis > photophosphorylation > linear electron flow
Child terms with annotated genes: Photosynthesis > photophosphorylation > linear electron flow > ferredoxin-NADP reductase (FNR) activity > ferredoxin-NADP oxidoreductase (2); Photosynthesis > photophosphorylation > linear electron flow > ferredoxin-NADP reductase (FNR) activity > FNR-regulatory protein (LIR1) (2)
